One subsystem of 114527.3 (emmamglass/ProbioticsAndWomensHealth), a genome-scale metabolic model of Mogibacterium diversum: 7 reactions and 8 genes.
The model file names no subsystems; reactions are grouped by the subsystem or pathway that their identifiers have in BiGG, VMH, KEGG or MetaCyc, so a group may be only a fragment of its pathway.
Identifiers like salx:SALLE_v1c03860 are KEGG genes, often of other species, which seem to stand in for this genome's matching genes.

reaction | equation | compartment | EC | gene rule | PMID
Phosphoglucomutase | Ribose 1-phosphate <=> alpha-D-Ribose 5-phosphate | cytosol | 5.4.2.2, 5.4.2.7 | salx:SALLE_v1c03860 or mdv:C5Q96_08565 | -
Transketolase | D-Xylulose5-phosphate + alpha-D-Ribose 5-phosphate <=> Sedoheptulose7-phosphate + Glyceraldehyde3-phosphate | cytosol | 2.2.1.1 | mdv:C5Q96_00490 or mdv:C5Q96_00485 | -
D-Fructose 6-phosphate:D-glyceraldehyde-3-phosphate glycolaldehyde transferase | D-Xylulose5-phosphate + D-Erythrose4-phosphate <=> Glyceraldehyde3-phosphate + 6-O-phosphonato-beta-D-fructofuranose | cytosol | 2.2.1.1 | mdv:C5Q96_00490 or mdv:C5Q96_00485 | -
Sedoheptulose-7-Phosphate:D-Glyceraldehyde-3-Phosphate Glyceronetransferase | Glyceraldehyde3-phosphate + Sedoheptulose7-phosphate <=> D-fructose-6-phosphate + D-Erythrose4-phosphate | cytosol | 2.2.1.2 | - | -
5-phosphoribose pyrophosphorylase | ATP + ribose-5-phosphate <=> AMP + H+ + PRPP | cytosol | 2.7.6.1 | mdv:C5Q96_02130 or mdv:C5Q96_01780 | -
5-phosphoribose isomerase | ribose-5-phosphate <=> D-Ribulose5-phosphate | cytosol | 5.3.1.6 | mdv:C5Q96_07315 | -
Erythrose-4-Phosphate Epimerase | D-Ribulose5-phosphate <=> D-Xylulose5-phosphate | cytosol | 5.1.3.1 | mdv:C5Q96_02870 | -

Subsystem: Pentose phosphate pathway